Gut microbiome atlas model msp_0902: Aminobenzoate degradation
Organism: unclassified Oscillospiraceae (metagenomic species pangenome msp_0902)
3 reactions.
The model file names no subsystems; reactions are grouped by the subsystem or pathway that their identifiers have in BiGG, VMH, KEGG or MetaCyc, so a group may be only a fragment of its pathway.

- H2O + 4-Nitrophenyl phosphate => Phosphate + H+ + PNP in the cytosol. 4-Nitrophenyl phosphate phosphohydrolase (EC 3.1.3.1, 3.1.3.2, 3.1.3.41), no gene assigned.
- 2 H2O + Cyanobenzene <=> NH3 + Benzoate in the cytosol. Nitrile aminohydrolase (EC 3.5.5.1), no gene assigned.
- Acetyl-CoA + 3-Hydroxy-5-oxohexanoate <=> Acetate + 3-Hydroxy-5-oxohexanoyl-CoA in the cytosol. 3-hydroxy-5-oxohexanoyl-CoA:acetate CoA-transferase (EC 2.8.3.8), no gene assigned.